Styrene degradation - Roseomonas sp. FDAARGOS_362
KEGG pathway ros00643
Organism: Roseomonas sp. FDAARGOS_362 (Prokaryotes > Bacteria > Alphaproteobacteria > Roseomonas)
Projected from a reference pathway through KEGG orthologs, so not all of it need apply to this organism.
Class: Metabolism > Xenobiotics biodegradation and metabolism

## Reactions
- Homogentisate => 4-Maleylacetoacetate. Homogentisate + Oxygen <=> 4-Maleylacetoacetate (R02519, EC 1.13.11.5). Catalysed by homogentisate 1,2-dioxygenase: CTJ15_14085.
- 4-Maleylacetoacetate <=> 4-Fumarylacetoacetate (R03181, EC 5.2.1.2). Catalysed by maleylacetoacetate isomerase: maiA (CTJ15_14075).
- 4-Fumarylacetoacetate => Fumarate + Acetoacetate. Acetoacetate + Fumarate <=> 4-Fumarylacetoacetate + H2O (R01364, EC 3.7.1.2). Catalysed by fumarylacetoacetase: fahA (CTJ15_14080); fumarylacetoacetate (FAA) hydrolase: CTJ15_01065.
- Acrylonitrile => Acrylamide. Acrylamide <=> Acrylonitrile + H2O (R05379, EC 4.2.1.84). Catalysed by nitrile hydratase subunit alpha: CTJ15_04900; nitrile hydratase subunit beta: CTJ15_04890, CTJ15_04895.
- Acrylamide => Acrylic acid. Acrylic acid + Ammonia <=> Acrylamide + H2O (R05551, EC 3.5.1.4). Catalysed by amidase: CTJ15_18215, CTJ15_11545, CTJ15_11535.
- Phenylacetonitrile => 2-Phenylacetamide. Phenylacetonitrile + H2O <=> 2-Phenylacetamide (R07854, EC 4.2.1.84). Catalysed by nitrile hydratase subunit alpha: CTJ15_04900; nitrile hydratase subunit beta: CTJ15_04890, CTJ15_04895.
- 2-Phenylacetamide => Phenylacetic acid. 2-Phenylacetamide + H2O <=> Phenylacetic acid + Ammonia (R02540, EC 3.5.1.4). Catalysed by amidase: CTJ15_18215, CTJ15_11545, CTJ15_11535.
